Phosphatidylinositol signaling system in Tetrapisispora phaffii (part 1 of 2)
Subsystem of ecModel_batch_improved (Yeast-Species-GEMs, ec_Tetrapisispora_phaffii_GEM), a genome-scale metabolic model of Tetrapisispora phaffii. It holds 240 reactions and 22 genes.

- ATP + 1-phosphatidyl-1D-myo-inositol (1-16:0, 2-16:1) -> ADP + H+ + 1-phosphatidyl-1D-myo-inositol 4-phosphate (1-16:0, 2-16:1) in the nucleus. phosphatidylinositol 4-kinase (1-16:0, 2-16:1), nucleus (EC 2.7.1.67), encoded by G8BQ34_TETPH.
- ATP + 1-phosphatidyl-1D-myo-inositol 4-phosphate (1-16:0, 2-16:1) -> ADP + H+ + 1-phosphatidyl-1D-myo-inositol 4,5-bisphosphate (1-16:0, 2-16:1) in the nucleus. PI 4-P 5-kinase (1-16:0, 2-16:1), nucleus (EC 2.7.1.68), encoded by G8BZY3_TETPH.
- H2O [nucleus] + 1-phosphatidyl-1D-myo-inositol 4,5-bisphosphate (1-16:0, 2-16:1) [nucleus] + 3.2023e-07 prot_G8BYA3 [cytoplasm] -> 1D-myo-inositol 1,4,5-trisphosphate [nucleus] + H+ [nucleus] + diglyceride (1-16:0, 2-16:1) [nucleus]. PI 4,5-P2 phospholipase C (1-16:0, 2-16:1), nucleus (No1), encoded by G8BYA3_TETPH.
- 1D-myo-inositol 1,4,5-trisphosphate [nucleus] + ATP [nucleus] + H+ [nucleus] + 7.8468e-07 prot_G8BRM4 [cytoplasm] -> 1D-myo-inositol 1,4,5,6-tetrakisphosphate [nucleus] + ADP [nucleus]. inositol-1,4,5-triphosphate 6-kinase, nucleus (No1), encoded by G8BRM4_TETPH.
- 1D-myo-inositol 1,4,5,6-tetrakisphosphate [nucleus] + ATP [nucleus] + H+ [nucleus] + 7.8468e-07 prot_G8BRM4 [cytoplasm] -> ADP [nucleus] + myo-inositol 1,3,4,5,6-pentakisphosphate [nucleus]. inositol-1,4,5,6- tetrakisphosphate 3-kinase, nucleus (No1), encoded by G8BRM4_TETPH.
- ATP [nucleus] + H+ [nucleus] + myo-inositol 1,3,4,5,6-pentakisphosphate [nucleus] + 0.00037844 prot_G8BSL8 [cytoplasm] -> ADP [nucleus] + myo-inositol hexakisphosphate [nucleus]. inositol-1,3,4,5,6-pentakisphosphate 2-kinase (No1), encoded by G8BSL8_TETPH.
- 1D-myo-inositol 1,4,5-trisphosphate [nucleus] + ATP [nucleus] + H+ [nucleus] + 7.8468e-07 prot_G8BRM4 [cytoplasm] -> 1D-myo-inositol 1,3,4,5-tetrakisphosphate [nucleus] + ADP [nucleus]. inositol-1,4,5-trisphosphate 3-kinase, nucleus (No1), encoded by G8BRM4_TETPH.
- 1D-myo-inositol 1,3,4,5-tetrakisphosphate [nucleus] + ATP [nucleus] + H+ [nucleus] + 7.8468e-07 prot_G8BRM4 [cytoplasm] -> ADP [nucleus] + myo-inositol 1,3,4,5,6-pentakisphosphate [nucleus]. inositol-1,3,4,5-triphosphate 6-kinase, nucleus (No1), encoded by G8BRM4_TETPH.
- ATP + 1-phosphatidyl-1D-myo-inositol (1-16:1, 2-16:1) -> ADP + H+ + 1-phosphatidyl-1D-myo-inositol 4-phosphate (1-16:1, 2-16:1) in the nucleus. phosphatidylinositol 4-kinase (1-16:1, 2-16:1), nucleus (EC 2.7.1.67), encoded by G8BQ34_TETPH.
- ATP + 1-phosphatidyl-1D-myo-inositol 4-phosphate (1-16:1, 2-16:1) -> ADP + H+ + 1-phosphatidyl-1D-myo-inositol 4,5-bisphosphate (1-16:1, 2-16:1) in the nucleus. PI 4-P 5-kinase (1-16:1, 2-16:1), nucleus (EC 2.7.1.68), encoded by G8BZY3_TETPH.
- H2O [nucleus] + 1-phosphatidyl-1D-myo-inositol 4,5-bisphosphate (1-16:1, 2-16:1) [nucleus] + 3.2023e-07 prot_G8BYA3 [cytoplasm] -> 1D-myo-inositol 1,4,5-trisphosphate [nucleus] + H+ [nucleus] + diglyceride (1-16:1, 2-16:1) [nucleus]. PI 4,5-P2 phospholipase C (1-16:1, 2-16:1), nucleus (No1), encoded by G8BYA3_TETPH.
- ATP + 1-phosphatidyl-1D-myo-inositol (1-18:0, 2-16:1) -> ADP + H+ + 1-phosphatidyl-1D-myo-inositol 4-phosphate (1-18:0, 2-16:1) in the nucleus. phosphatidylinositol 4-kinase (1-18:0, 2-16:1), nucleus (EC 2.7.1.67), encoded by G8BQ34_TETPH.
- ATP + 1-phosphatidyl-1D-myo-inositol 4-phosphate (1-18:0, 2-16:1) -> ADP + H+ + 1-phosphatidyl-1D-myo-inositol 4,5-bisphosphate (1-18:0, 2-16:1) in the nucleus. PI 4-P 5-kinase (1-18:0, 2-16:1), nucleus (EC 2.7.1.68), encoded by G8BZY3_TETPH.
- H2O [nucleus] + 1-phosphatidyl-1D-myo-inositol 4,5-bisphosphate (1-18:0, 2-16:1) [nucleus] + 3.2023e-07 prot_G8BYA3 [cytoplasm] -> 1D-myo-inositol 1,4,5-trisphosphate [nucleus] + H+ [nucleus] + diglyceride (1-18:0, 2-16:1) [nucleus]. PI 4,5-P2 phospholipase C (1-18:0, 2-16:1), nucleus (No1), encoded by G8BYA3_TETPH.
- ATP + 1-phosphatidyl-1D-myo-inositol (1-18:1, 2-16:1) -> ADP + H+ + 1-phosphatidyl-1D-myo-inositol 4-phosphate (1-18:1, 2-16:1) in the nucleus. phosphatidylinositol 4-kinase (1-18:1, 2-16:1), nucleus (EC 2.7.1.67), encoded by G8BQ34_TETPH.
- ATP + 1-phosphatidyl-1D-myo-inositol 4-phosphate (1-18:1, 2-16:1) -> ADP + H+ + 1-phosphatidyl-1D-myo-inositol 4,5-bisphosphate (1-18:1, 2-16:1) in the nucleus. PI 4-P 5-kinase (1-18:1, 2-16:1), nucleus (EC 2.7.1.68), encoded by G8BZY3_TETPH.
- H2O [nucleus] + 1-phosphatidyl-1D-myo-inositol 4,5-bisphosphate (1-18:1, 2-16:1) [nucleus] + 3.2023e-07 prot_G8BYA3 [cytoplasm] -> 1D-myo-inositol 1,4,5-trisphosphate [nucleus] + H+ [nucleus] + diglyceride (1-18:1, 2-16:1) [nucleus]. PI 4,5-P2 phospholipase C (1-18:1, 2-16:1), nucleus (No1), encoded by G8BYA3_TETPH.
- ATP + 1-phosphatidyl-1D-myo-inositol (1-16:0, 2-18:1) -> ADP + H+ + 1-phosphatidyl-1D-myo-inositol 4-phosphate (1-16:0, 2-18:1) in the nucleus. phosphatidylinositol 4-kinase (1-16:0, 2-18:1), nucleus (EC 2.7.1.67), encoded by G8BQ34_TETPH.
- ATP + 1-phosphatidyl-1D-myo-inositol 4-phosphate (1-16:0, 2-18:1) -> ADP + H+ + 1-phosphatidyl-1D-myo-inositol 4,5-bisphosphate (1-16:0, 2-18:1) in the nucleus. PI 4-P 5-kinase (1-16:0, 2-18:1), nucleus (EC 2.7.1.68), encoded by G8BZY3_TETPH.
- H2O [nucleus] + 1-phosphatidyl-1D-myo-inositol 4,5-bisphosphate (1-16:0, 2-18:1) [nucleus] + 3.2023e-07 prot_G8BYA3 [cytoplasm] -> 1D-myo-inositol 1,4,5-trisphosphate [nucleus] + H+ [nucleus] + diglyceride (1-16:0, 2-18:1) [nucleus]. PI 4,5-P2 phospholipase C (1-16:0, 2-18:1), nucleus (No1), encoded by G8BYA3_TETPH.
- ATP + 1-phosphatidyl-1D-myo-inositol (1-16:1, 2-18:1) -> ADP + H+ + 1-phosphatidyl-1D-myo-inositol 4-phosphate (1-16:1, 2-18:1) in the nucleus. phosphatidylinositol 4-kinase (1-16:1, 2-18:1), nucleus (EC 2.7.1.67), encoded by G8BQ34_TETPH.
- ATP + 1-phosphatidyl-1D-myo-inositol 4-phosphate (1-16:1, 2-18:1) -> ADP + H+ + 1-phosphatidyl-1D-myo-inositol 4,5-bisphosphate (1-16:1, 2-18:1) in the nucleus. PI 4-P 5-kinase (1-16:1, 2-18:1), nucleus (EC 2.7.1.68), encoded by G8BZY3_TETPH.
- H2O [nucleus] + 1-phosphatidyl-1D-myo-inositol 4,5-bisphosphate (1-16:1, 2-18:1) [nucleus] + 3.2023e-07 prot_G8BYA3 [cytoplasm] -> 1D-myo-inositol 1,4,5-trisphosphate [nucleus] + H+ [nucleus] + diglyceride (1-16:1, 2-18:1) [nucleus]. PI 4,5-P2 phospholipase C (1-16:1, 2-18:1), nucleus (No1), encoded by G8BYA3_TETPH.
- ATP + 1-phosphatidyl-1D-myo-inositol (1-18:0, 2-18:1) -> ADP + H+ + 1-phosphatidyl-1D-myo-inositol 4-phosphate (1-18:0, 2-18:1) in the nucleus. phosphatidylinositol 4-kinase (1-18:0, 2-18:1), nucleus (EC 2.7.1.67), encoded by G8BQ34_TETPH.
- ATP + 1-phosphatidyl-1D-myo-inositol 4-phosphate (1-18:0, 2-18:1) -> ADP + H+ + 1-phosphatidyl-1D-myo-inositol 4,5-bisphosphate (1-18:0, 2-18:1) in the nucleus. PI 4-P 5-kinase (1-18:0, 2-18:1), nucleus (EC 2.7.1.68), encoded by G8BZY3_TETPH.
- H2O [nucleus] + 1-phosphatidyl-1D-myo-inositol 4,5-bisphosphate (1-18:0, 2-18:1) [nucleus] + 3.2023e-07 prot_G8BYA3 [cytoplasm] -> 1D-myo-inositol 1,4,5-trisphosphate [nucleus] + H+ [nucleus] + diglyceride (1-18:0, 2-18:1) [nucleus]. PI 4,5-P2 phospholipase C (1-18:0, 2-18:1), nucleus (No1), encoded by G8BYA3_TETPH.
- ATP + 1-phosphatidyl-1D-myo-inositol (1-18:1, 2-18:1) -> ADP + H+ + 1-phosphatidyl-1D-myo-inositol 4-phosphate (1-18:1, 2-18:1) in the nucleus. phosphatidylinositol 4-kinase (1-18:1, 2-18:1), nucleus (EC 2.7.1.67), encoded by G8BQ34_TETPH.
- ATP + 1-phosphatidyl-1D-myo-inositol 4-phosphate (1-18:1, 2-18:1) -> ADP + H+ + 1-phosphatidyl-1D-myo-inositol 4,5-bisphosphate (1-18:1, 2-18:1) in the nucleus. PI 4-P 5-kinase (1-18:1, 2-18:1), nucleus (EC 2.7.1.68), encoded by G8BZY3_TETPH.
- H2O [nucleus] + 1-phosphatidyl-1D-myo-inositol 4,5-bisphosphate (1-18:1, 2-18:1) [nucleus] + 3.2023e-07 prot_G8BYA3 [cytoplasm] -> 1D-myo-inositol 1,4,5-trisphosphate [nucleus] + H+ [nucleus] + diglyceride (1-18:1, 2-18:1) [nucleus]. PI 4,5-P2 phospholipase C (1-18:1, 2-18:1), nucleus (No1), encoded by G8BYA3_TETPH.
- H2O + 1-phosphatidyl-1D-myo-inositol 3-phosphate (1-16:0, 2-16:1) -> phosphate + 1-phosphatidyl-1D-myo-inositol (1-16:0, 2-16:1) in the endoplasmic reticulum membrane. PI 3-P phosphatase (1-16:0, 2-16:1), ER membrane (EC 3.1.3.-), encoded by G8BUQ8_TETPH.
- H2O + 1-phosphatidyl-1D-myo-inositol 3-phosphate (1-16:1, 2-16:1) -> phosphate + 1-phosphatidyl-1D-myo-inositol (1-16:1, 2-16:1) in the endoplasmic reticulum membrane. PI 3-P phosphatase (1-16:1, 2-16:1), ER membrane (EC 3.1.3.-), encoded by G8BUQ8_TETPH.
- H2O + 1-phosphatidyl-1D-myo-inositol 3-phosphate (1-18:0, 2-16:1) -> phosphate + 1-phosphatidyl-1D-myo-inositol (1-18:0, 2-16:1) in the endoplasmic reticulum membrane. PI 3-P phosphatase (1-18:0, 2-16:1), ER membrane (EC 3.1.3.-), encoded by G8BUQ8_TETPH.
- H2O + 1-phosphatidyl-1D-myo-inositol 3-phosphate (1-18:1, 2-16:1) -> phosphate + 1-phosphatidyl-1D-myo-inositol (1-18:1, 2-16:1) in the endoplasmic reticulum membrane. PI 3-P phosphatase (1-18:1, 2-16:1), ER membrane (EC 3.1.3.-), encoded by G8BUQ8_TETPH.
- H2O + 1-phosphatidyl-1D-myo-inositol 3-phosphate (1-16:0, 2-18:1) -> phosphate + 1-phosphatidyl-1D-myo-inositol (1-16:0, 2-18:1) in the endoplasmic reticulum membrane. PI 3-P phosphatase (1-16:0, 2-18:1), ER membrane (EC 3.1.3.-), encoded by G8BUQ8_TETPH.
- H2O + 1-phosphatidyl-1D-myo-inositol 3-phosphate (1-16:1, 2-18:1) -> phosphate + 1-phosphatidyl-1D-myo-inositol (1-16:1, 2-18:1) in the endoplasmic reticulum membrane. PI 3-P phosphatase (1-16:1, 2-18:1), ER membrane (EC 3.1.3.-), encoded by G8BUQ8_TETPH.
- H2O + 1-phosphatidyl-1D-myo-inositol 3-phosphate (1-18:0, 2-18:1) -> phosphate + 1-phosphatidyl-1D-myo-inositol (1-18:0, 2-18:1) in the endoplasmic reticulum membrane. PI 3-P phosphatase (1-18:0, 2-18:1), ER membrane (EC 3.1.3.-), encoded by G8BUQ8_TETPH.
- H2O + 1-phosphatidyl-1D-myo-inositol 3-phosphate (1-18:1, 2-18:1) -> phosphate + 1-phosphatidyl-1D-myo-inositol (1-18:1, 2-18:1) in the endoplasmic reticulum membrane. PI 3-P phosphatase (1-18:1, 2-18:1), ER membrane (EC 3.1.3.-), encoded by G8BUQ8_TETPH.
- H2O + 1-phosphatidyl-1D-myo-inositol 3-phosphate (1-16:0, 2-16:1) -> phosphate + 1-phosphatidyl-1D-myo-inositol (1-16:0, 2-16:1) in the Golgi membrane. PI 3-P phosphatase (1-16:0, 2-16:1), Golgi membrane (EC 3.1.3.-), encoded by G8BUQ8_TETPH.
- 1-phosphatidyl-1D-myo-inositol (1-16:0, 2-16:1) + ATP -> H+ + ADP + 1-phosphatidyl-1D-myo-inositol 4-phosphate (1-16:0, 2-16:1) in the Golgi membrane. phosphatidylinositol 4-kinase (1-16:0, 2-16:1), Golgi membrane (EC 2.7.1.67), encoded by G8BTN5_TETPH and G8BQ34_TETPH.
- H2O + 1-phosphatidyl-1D-myo-inositol 4-phosphate (1-16:0, 2-16:1) -> phosphate + 1-phosphatidyl-1D-myo-inositol (1-16:0, 2-16:1) in the Golgi membrane. PI 4-P phosphatase (1-16:0, 2-16:1), Golgi membrane (EC 3.1.3.-), encoded by G8BUQ8_TETPH.
- H2O + 1-phosphatidyl-1D-myo-inositol 3-phosphate (1-16:1, 2-16:1) -> phosphate + 1-phosphatidyl-1D-myo-inositol (1-16:1, 2-16:1) in the Golgi membrane. PI 3-P phosphatase (1-16:1, 2-16:1), Golgi membrane (EC 3.1.3.-), encoded by G8BUQ8_TETPH.
- ATP + 1-phosphatidyl-1D-myo-inositol (1-16:1, 2-16:1) -> H+ + ADP + 1-phosphatidyl-1D-myo-inositol 4-phosphate (1-16:1, 2-16:1) in the Golgi membrane. phosphatidylinositol 4-kinase (1-16:1, 2-16:1), Golgi membrane (EC 2.7.1.67), encoded by G8BTN5_TETPH and G8BQ34_TETPH.
- H2O + 1-phosphatidyl-1D-myo-inositol 4-phosphate (1-16:1, 2-16:1) -> phosphate + 1-phosphatidyl-1D-myo-inositol (1-16:1, 2-16:1) in the Golgi membrane. PI 4-P phosphatase (1-16:1, 2-16:1), Golgi membrane (EC 3.1.3.-), encoded by G8BUQ8_TETPH.
- H2O + 1-phosphatidyl-1D-myo-inositol 3-phosphate (1-18:0, 2-16:1) -> phosphate + 1-phosphatidyl-1D-myo-inositol (1-18:0, 2-16:1) in the Golgi membrane. PI 3-P phosphatase (1-18:0, 2-16:1), Golgi membrane (EC 3.1.3.-), encoded by G8BUQ8_TETPH.
- ATP + 1-phosphatidyl-1D-myo-inositol (1-18:0, 2-16:1) -> H+ + ADP + 1-phosphatidyl-1D-myo-inositol 4-phosphate (1-18:0, 2-16:1) in the Golgi membrane. phosphatidylinositol 4-kinase (1-18:0, 2-16:1), Golgi membrane (EC 2.7.1.67), encoded by G8BTN5_TETPH and G8BQ34_TETPH.
- H2O + 1-phosphatidyl-1D-myo-inositol 4-phosphate (1-18:0, 2-16:1) -> phosphate + 1-phosphatidyl-1D-myo-inositol (1-18:0, 2-16:1) in the Golgi membrane. PI 4-P phosphatase (1-18:0, 2-16:1), Golgi membrane (EC 3.1.3.-), encoded by G8BUQ8_TETPH.
- H2O + 1-phosphatidyl-1D-myo-inositol 3-phosphate (1-18:1, 2-16:1) -> phosphate + 1-phosphatidyl-1D-myo-inositol (1-18:1, 2-16:1) in the Golgi membrane. PI 3-P phosphatase (1-18:1, 2-16:1), Golgi membrane (EC 3.1.3.-), encoded by G8BUQ8_TETPH.
- ATP + 1-phosphatidyl-1D-myo-inositol (1-18:1, 2-16:1) -> H+ + ADP + 1-phosphatidyl-1D-myo-inositol 4-phosphate (1-18:1, 2-16:1) in the Golgi membrane. phosphatidylinositol 4-kinase (1-18:1, 2-16:1), Golgi membrane (EC 2.7.1.67), encoded by G8BTN5_TETPH and G8BQ34_TETPH.
- H2O + 1-phosphatidyl-1D-myo-inositol 4-phosphate (1-18:1, 2-16:1) -> phosphate + 1-phosphatidyl-1D-myo-inositol (1-18:1, 2-16:1) in the Golgi membrane. PI 4-P phosphatase (1-18:1, 2-16:1), Golgi membrane (EC 3.1.3.-), encoded by G8BUQ8_TETPH.
- H2O + 1-phosphatidyl-1D-myo-inositol 3-phosphate (1-16:0, 2-18:1) -> phosphate + 1-phosphatidyl-1D-myo-inositol (1-16:0, 2-18:1) in the Golgi membrane. PI 3-P phosphatase (1-16:0, 2-18:1), Golgi membrane (EC 3.1.3.-), encoded by G8BUQ8_TETPH.
- ATP + 1-phosphatidyl-1D-myo-inositol (1-16:0, 2-18:1) -> H+ + ADP + 1-phosphatidyl-1D-myo-inositol 4-phosphate (1-16:0, 2-18:1) in the Golgi membrane. phosphatidylinositol 4-kinase (1-16:0, 2-18:1), Golgi membrane (EC 2.7.1.67), encoded by G8BTN5_TETPH and G8BQ34_TETPH.
- H2O + 1-phosphatidyl-1D-myo-inositol 4-phosphate (1-16:0, 2-18:1) -> phosphate + 1-phosphatidyl-1D-myo-inositol (1-16:0, 2-18:1) in the Golgi membrane. PI 4-P phosphatase (1-16:0, 2-18:1), Golgi membrane (EC 3.1.3.-), encoded by G8BUQ8_TETPH.
- H2O + 1-phosphatidyl-1D-myo-inositol 3-phosphate (1-16:1, 2-18:1) -> phosphate + 1-phosphatidyl-1D-myo-inositol (1-16:1, 2-18:1) in the Golgi membrane. PI 3-P phosphatase (1-16:1, 2-18:1), Golgi membrane (EC 3.1.3.-), encoded by G8BUQ8_TETPH.
- ATP + 1-phosphatidyl-1D-myo-inositol (1-16:1, 2-18:1) -> H+ + ADP + 1-phosphatidyl-1D-myo-inositol 4-phosphate (1-16:1, 2-18:1) in the Golgi membrane. phosphatidylinositol 4-kinase (1-16:1, 2-18:1), Golgi membrane (EC 2.7.1.67), encoded by G8BTN5_TETPH and G8BQ34_TETPH.
- H2O + 1-phosphatidyl-1D-myo-inositol 4-phosphate (1-16:1, 2-18:1) -> phosphate + 1-phosphatidyl-1D-myo-inositol (1-16:1, 2-18:1) in the Golgi membrane. PI 4-P phosphatase (1-16:1, 2-18:1), Golgi membrane (EC 3.1.3.-), encoded by G8BUQ8_TETPH.
- H2O + 1-phosphatidyl-1D-myo-inositol 3-phosphate (1-18:0, 2-18:1) -> phosphate + 1-phosphatidyl-1D-myo-inositol (1-18:0, 2-18:1) in the Golgi membrane. PI 3-P phosphatase (1-18:0, 2-18:1), Golgi membrane (EC 3.1.3.-), encoded by G8BUQ8_TETPH.
- ATP + 1-phosphatidyl-1D-myo-inositol (1-18:0, 2-18:1) -> H+ + ADP + 1-phosphatidyl-1D-myo-inositol 4-phosphate (1-18:0, 2-18:1) in the Golgi membrane. phosphatidylinositol 4-kinase (1-18:0, 2-18:1), Golgi membrane (EC 2.7.1.67), encoded by G8BTN5_TETPH and G8BQ34_TETPH.
- H2O + 1-phosphatidyl-1D-myo-inositol 4-phosphate (1-18:0, 2-18:1) -> phosphate + 1-phosphatidyl-1D-myo-inositol (1-18:0, 2-18:1) in the Golgi membrane. PI 4-P phosphatase (1-18:0, 2-18:1), Golgi membrane (EC 3.1.3.-), encoded by G8BUQ8_TETPH.
- H2O + 1-phosphatidyl-1D-myo-inositol 3-phosphate (1-18:1, 2-18:1) -> phosphate + 1-phosphatidyl-1D-myo-inositol (1-18:1, 2-18:1) in the Golgi membrane. PI 3-P phosphatase (1-18:1, 2-18:1), Golgi membrane (EC 3.1.3.-), encoded by G8BUQ8_TETPH.
- ATP + 1-phosphatidyl-1D-myo-inositol (1-18:1, 2-18:1) -> H+ + ADP + 1-phosphatidyl-1D-myo-inositol 4-phosphate (1-18:1, 2-18:1) in the Golgi membrane. phosphatidylinositol 4-kinase (1-18:1, 2-18:1), Golgi membrane (EC 2.7.1.67), encoded by G8BTN5_TETPH and G8BQ34_TETPH.
- H2O + 1-phosphatidyl-1D-myo-inositol 4-phosphate (1-18:1, 2-18:1) -> phosphate + 1-phosphatidyl-1D-myo-inositol (1-18:1, 2-18:1) in the Golgi membrane. PI 4-P phosphatase (1-18:1, 2-18:1), Golgi membrane (EC 3.1.3.-), encoded by G8BUQ8_TETPH.
- H2O + 1-phosphatidyl-1D-myo-inositol 3,5-bisphosphate (1-16:0, 2-16:1) -> 1-phosphatidyl-1D-myo-inositol 3-phosphate (1-16:0, 2-16:1) + phosphate in the cell envelope. PI 3,5-P2 phosphatase (1-16:0, 2-16:1), cell envelope (EC 3.1.3.-, 3.1.3.36), encoded by G8BPN7_TETPH or G8BV77_TETPH or G8BZV2_TETPH.
- H2O + 1-phosphatidyl-1D-myo-inositol 3-phosphate (1-16:0, 2-16:1) -> 1-phosphatidyl-1D-myo-inositol (1-16:0, 2-16:1) + phosphate in the cell envelope. PI 3-P phosphatase (1-16:0, 2-16:1), cell envelope (EC 3.1.3.-, 3.1.3.36), encoded by G8BPN7_TETPH or G8BV77_TETPH or G8BZV2_TETPH.
- ATP + 1-phosphatidyl-1D-myo-inositol (1-16:0, 2-16:1) -> H+ + ADP + 1-phosphatidyl-1D-myo-inositol 4-phosphate (1-16:0, 2-16:1) in the cell envelope. phosphatidylinositol 4-kinase (1-16:0, 2-16:1), cell envelope (EC 2.7.1.67), encoded by G8BUU5_TETPH.
- ATP + 1-phosphatidyl-1D-myo-inositol 4-phosphate (1-16:0, 2-16:1) -> H+ + ADP + 1-phosphatidyl-1D-myo-inositol 4,5-bisphosphate (1-16:0, 2-16:1) in the cell envelope. PI 4-P 5-kinase (1-16:0, 2-16:1), cell envelope (EC 2.7.1.68), encoded by G8BZY3_TETPH.
- 1-phosphatidyl-1D-myo-inositol 4,5-bisphosphate (1-16:0, 2-16:1) + H2O -> 1-phosphatidyl-1D-myo-inositol 4-phosphate (1-16:0, 2-16:1) + phosphate in the cell envelope. PI 4,5-P2 phosphatase (1-16:0, 2-16:1), cell envelope (EC 3.1.3.-, 3.1.3.36), encoded by G8BPN7_TETPH or G8BV77_TETPH or G8BZV2_TETPH.
- 1-phosphatidyl-1D-myo-inositol 4-phosphate (1-16:0, 2-16:1) + H2O -> 1-phosphatidyl-1D-myo-inositol (1-16:0, 2-16:1) + phosphate in the cell envelope. PI 4-P phosphatase (1-16:0, 2-16:1), cell envelope (EC 3.1.3.-, 3.1.3.36), encoded by G8BPN7_TETPH or G8BV77_TETPH or G8BZV2_TETPH.
- H2O + 1-phosphatidyl-1D-myo-inositol 3,5-bisphosphate (1-16:1, 2-16:1) -> phosphate + 1-phosphatidyl-1D-myo-inositol 3-phosphate (1-16:1, 2-16:1) in the cell envelope. PI 3,5-P2 phosphatase (1-16:1, 2-16:1), cell envelope (EC 3.1.3.-, 3.1.3.36), encoded by G8BPN7_TETPH or G8BV77_TETPH or G8BZV2_TETPH.
- H2O + 1-phosphatidyl-1D-myo-inositol 3-phosphate (1-16:1, 2-16:1) -> 1-phosphatidyl-1D-myo-inositol (1-16:1, 2-16:1) + phosphate in the cell envelope. PI 3-P phosphatase (1-16:1, 2-16:1), cell envelope (EC 3.1.3.-, 3.1.3.36), encoded by G8BPN7_TETPH or G8BV77_TETPH or G8BZV2_TETPH.
- ATP + 1-phosphatidyl-1D-myo-inositol (1-16:1, 2-16:1) -> H+ + ADP + 1-phosphatidyl-1D-myo-inositol 4-phosphate (1-16:1, 2-16:1) in the cell envelope. phosphatidylinositol 4-kinase (1-16:1, 2-16:1), cell envelope (EC 2.7.1.67), encoded by G8BUU5_TETPH.
- ATP + 1-phosphatidyl-1D-myo-inositol 4-phosphate (1-16:1, 2-16:1) -> H+ + ADP + 1-phosphatidyl-1D-myo-inositol 4,5-bisphosphate (1-16:1, 2-16:1) in the cell envelope. PI 4-P 5-kinase (1-16:1, 2-16:1), cell envelope (EC 2.7.1.68), encoded by G8BZY3_TETPH.
- 1-phosphatidyl-1D-myo-inositol 4,5-bisphosphate (1-16:1, 2-16:1) + H2O -> 1-phosphatidyl-1D-myo-inositol 4-phosphate (1-16:1, 2-16:1) + phosphate in the cell envelope. PI 4,5-P2 phosphatase (1-16:1, 2-16:1), cell envelope (EC 3.1.3.-, 3.1.3.36), encoded by G8BPN7_TETPH or G8BV77_TETPH or G8BZV2_TETPH.
- 1-phosphatidyl-1D-myo-inositol 4-phosphate (1-16:1, 2-16:1) + H2O -> 1-phosphatidyl-1D-myo-inositol (1-16:1, 2-16:1) + phosphate in the cell envelope. PI 4-P phosphatase (1-16:1, 2-16:1), cell envelope (EC 3.1.3.-, 3.1.3.36), encoded by G8BPN7_TETPH or G8BV77_TETPH or G8BZV2_TETPH.
- H2O + 1-phosphatidyl-1D-myo-inositol 3,5-bisphosphate (1-18:0, 2-16:1) -> phosphate + 1-phosphatidyl-1D-myo-inositol 3-phosphate (1-18:0, 2-16:1) in the cell envelope. PI 3,5-P2 phosphatase (1-18:0, 2-16:1), cell envelope (EC 3.1.3.-, 3.1.3.36), encoded by G8BPN7_TETPH or G8BV77_TETPH or G8BZV2_TETPH.
- H2O + 1-phosphatidyl-1D-myo-inositol 3-phosphate (1-18:0, 2-16:1) -> 1-phosphatidyl-1D-myo-inositol (1-18:0, 2-16:1) + phosphate in the cell envelope. PI 3-P phosphatase (1-18:0, 2-16:1), cell envelope (EC 3.1.3.-, 3.1.3.36), encoded by G8BPN7_TETPH or G8BV77_TETPH or G8BZV2_TETPH.
- ATP + 1-phosphatidyl-1D-myo-inositol (1-18:0, 2-16:1) -> H+ + ADP + 1-phosphatidyl-1D-myo-inositol 4-phosphate (1-18:0, 2-16:1) in the cell envelope. phosphatidylinositol 4-kinase (1-18:0, 2-16:1), cell envelope (EC 2.7.1.67), encoded by G8BUU5_TETPH.
- ATP + 1-phosphatidyl-1D-myo-inositol 4-phosphate (1-18:0, 2-16:1) -> H+ + ADP + 1-phosphatidyl-1D-myo-inositol 4,5-bisphosphate (1-18:0, 2-16:1) in the cell envelope. PI 4-P 5-kinase (1-18:0, 2-16:1), cell envelope (EC 2.7.1.68), encoded by G8BZY3_TETPH.
- 1-phosphatidyl-1D-myo-inositol 4,5-bisphosphate (1-18:0, 2-16:1) + H2O -> 1-phosphatidyl-1D-myo-inositol 4-phosphate (1-18:0, 2-16:1) + phosphate in the cell envelope. PI 4,5-P2 phosphatase (1-18:0, 2-16:1), cell envelope (EC 3.1.3.-, 3.1.3.36), encoded by G8BPN7_TETPH or G8BV77_TETPH or G8BZV2_TETPH.
- 1-phosphatidyl-1D-myo-inositol 4-phosphate (1-18:0, 2-16:1) + H2O -> 1-phosphatidyl-1D-myo-inositol (1-18:0, 2-16:1) + phosphate in the cell envelope. PI 4-P phosphatase (1-18:0, 2-16:1), cell envelope (EC 3.1.3.-, 3.1.3.36), encoded by G8BPN7_TETPH or G8BV77_TETPH or G8BZV2_TETPH.
- H2O + 1-phosphatidyl-1D-myo-inositol 3,5-bisphosphate (1-18:1, 2-16:1) -> phosphate + 1-phosphatidyl-1D-myo-inositol 3-phosphate (1-18:1, 2-16:1) in the cell envelope. PI 3,5-P2 phosphatase (1-18:1, 2-16:1), cell envelope (EC 3.1.3.-, 3.1.3.36), encoded by G8BPN7_TETPH or G8BV77_TETPH or G8BZV2_TETPH.
- H2O + 1-phosphatidyl-1D-myo-inositol 3-phosphate (1-18:1, 2-16:1) -> 1-phosphatidyl-1D-myo-inositol (1-18:1, 2-16:1) + phosphate in the cell envelope. PI 3-P phosphatase (1-18:1, 2-16:1), cell envelope (EC 3.1.3.-, 3.1.3.36), encoded by G8BPN7_TETPH or G8BV77_TETPH or G8BZV2_TETPH.
- ATP + 1-phosphatidyl-1D-myo-inositol (1-18:1, 2-16:1) -> H+ + ADP + 1-phosphatidyl-1D-myo-inositol 4-phosphate (1-18:1, 2-16:1) in the cell envelope. phosphatidylinositol 4-kinase (1-18:1, 2-16:1), cell envelope (EC 2.7.1.67), encoded by G8BUU5_TETPH.
- ATP + 1-phosphatidyl-1D-myo-inositol 4-phosphate (1-18:1, 2-16:1) -> H+ + ADP + 1-phosphatidyl-1D-myo-inositol 4,5-bisphosphate (1-18:1, 2-16:1) in the cell envelope. PI 4-P 5-kinase (1-18:1, 2-16:1), cell envelope (EC 2.7.1.68), encoded by G8BZY3_TETPH.
- 1-phosphatidyl-1D-myo-inositol 4,5-bisphosphate (1-18:1, 2-16:1) + H2O -> 1-phosphatidyl-1D-myo-inositol 4-phosphate (1-18:1, 2-16:1) + phosphate in the cell envelope. PI 4,5-P2 phosphatase (1-18:1, 2-16:1), cell envelope (EC 3.1.3.-, 3.1.3.36), encoded by G8BPN7_TETPH or G8BV77_TETPH or G8BZV2_TETPH.
- 1-phosphatidyl-1D-myo-inositol 4-phosphate (1-18:1, 2-16:1) + H2O -> 1-phosphatidyl-1D-myo-inositol (1-18:1, 2-16:1) + phosphate in the cell envelope. PI 4-P phosphatase (1-18:1, 2-16:1), cell envelope (EC 3.1.3.-, 3.1.3.36), encoded by G8BPN7_TETPH or G8BV77_TETPH or G8BZV2_TETPH.
- H2O + 1-phosphatidyl-1D-myo-inositol 3,5-bisphosphate (1-16:0, 2-18:1) -> phosphate + 1-phosphatidyl-1D-myo-inositol 3-phosphate (1-16:0, 2-18:1) in the cell envelope. PI 3,5-P2 phosphatase (1-16:0, 2-18:1), cell envelope (EC 3.1.3.-, 3.1.3.36), encoded by G8BPN7_TETPH or G8BV77_TETPH or G8BZV2_TETPH.
- H2O + 1-phosphatidyl-1D-myo-inositol 3-phosphate (1-16:0, 2-18:1) -> 1-phosphatidyl-1D-myo-inositol (1-16:0, 2-18:1) + phosphate in the cell envelope. PI 3-P phosphatase (1-16:0, 2-18:1), cell envelope (EC 3.1.3.-, 3.1.3.36), encoded by G8BPN7_TETPH or G8BV77_TETPH or G8BZV2_TETPH.
- ATP + 1-phosphatidyl-1D-myo-inositol (1-16:0, 2-18:1) -> H+ + ADP + 1-phosphatidyl-1D-myo-inositol 4-phosphate (1-16:0, 2-18:1) in the cell envelope. phosphatidylinositol 4-kinase (1-16:0, 2-18:1), cell envelope (EC 2.7.1.67), encoded by G8BUU5_TETPH.
- ATP + 1-phosphatidyl-1D-myo-inositol 4-phosphate (1-16:0, 2-18:1) -> H+ + ADP + 1-phosphatidyl-1D-myo-inositol 4,5-bisphosphate (1-16:0, 2-18:1) in the cell envelope. PI 4-P 5-kinase (1-16:0, 2-18:1), cell envelope (EC 2.7.1.68), encoded by G8BZY3_TETPH.
- 1-phosphatidyl-1D-myo-inositol 4,5-bisphosphate (1-16:0, 2-18:1) + H2O -> 1-phosphatidyl-1D-myo-inositol 4-phosphate (1-16:0, 2-18:1) + phosphate in the cell envelope. PI 4,5-P2 phosphatase (1-16:0, 2-18:1), cell envelope (EC 3.1.3.-, 3.1.3.36), encoded by G8BPN7_TETPH or G8BV77_TETPH or G8BZV2_TETPH.
- 1-phosphatidyl-1D-myo-inositol 4-phosphate (1-16:0, 2-18:1) + H2O -> 1-phosphatidyl-1D-myo-inositol (1-16:0, 2-18:1) + phosphate in the cell envelope. PI 4-P phosphatase (1-16:0, 2-18:1), cell envelope (EC 3.1.3.-, 3.1.3.36), encoded by G8BPN7_TETPH or G8BV77_TETPH or G8BZV2_TETPH.
- H2O + 1-phosphatidyl-1D-myo-inositol 3,5-bisphosphate (1-16:1, 2-18:1) -> phosphate + 1-phosphatidyl-1D-myo-inositol 3-phosphate (1-16:1, 2-18:1) in the cell envelope. PI 3,5-P2 phosphatase (1-16:1, 2-18:1), cell envelope (EC 3.1.3.-, 3.1.3.36), encoded by G8BPN7_TETPH or G8BV77_TETPH or G8BZV2_TETPH.
- H2O + 1-phosphatidyl-1D-myo-inositol 3-phosphate (1-16:1, 2-18:1) -> 1-phosphatidyl-1D-myo-inositol (1-16:1, 2-18:1) + phosphate in the cell envelope. PI 3-P phosphatase (1-16:1, 2-18:1), cell envelope (EC 3.1.3.-, 3.1.3.36), encoded by G8BPN7_TETPH or G8BV77_TETPH or G8BZV2_TETPH.
- ATP + 1-phosphatidyl-1D-myo-inositol (1-16:1, 2-18:1) -> H+ + ADP + 1-phosphatidyl-1D-myo-inositol 4-phosphate (1-16:1, 2-18:1) in the cell envelope. phosphatidylinositol 4-kinase (1-16:1, 2-18:1), cell envelope (EC 2.7.1.67), encoded by G8BUU5_TETPH.
- ATP + 1-phosphatidyl-1D-myo-inositol 4-phosphate (1-16:1, 2-18:1) -> H+ + ADP + 1-phosphatidyl-1D-myo-inositol 4,5-bisphosphate (1-16:1, 2-18:1) in the cell envelope. PI 4-P 5-kinase (1-16:1, 2-18:1), cell envelope (EC 2.7.1.68), encoded by G8BZY3_TETPH.
- 1-phosphatidyl-1D-myo-inositol 4,5-bisphosphate (1-16:1, 2-18:1) + H2O -> 1-phosphatidyl-1D-myo-inositol 4-phosphate (1-16:1, 2-18:1) + phosphate in the cell envelope. PI 4,5-P2 phosphatase (1-16:1, 2-18:1), cell envelope (EC 3.1.3.-, 3.1.3.36), encoded by G8BPN7_TETPH or G8BV77_TETPH or G8BZV2_TETPH.
- 1-phosphatidyl-1D-myo-inositol 4-phosphate (1-16:1, 2-18:1) + H2O -> 1-phosphatidyl-1D-myo-inositol (1-16:1, 2-18:1) + phosphate in the cell envelope. PI 4-P phosphatase (1-16:1, 2-18:1), cell envelope (EC 3.1.3.-, 3.1.3.36), encoded by G8BPN7_TETPH or G8BV77_TETPH or G8BZV2_TETPH.
- H2O + 1-phosphatidyl-1D-myo-inositol 3,5-bisphosphate (1-18:0, 2-18:1) -> phosphate + 1-phosphatidyl-1D-myo-inositol 3-phosphate (1-18:0, 2-18:1) in the cell envelope. PI 3,5-P2 phosphatase (1-18:0, 2-18:1), cell envelope (EC 3.1.3.-, 3.1.3.36), encoded by G8BPN7_TETPH or G8BV77_TETPH or G8BZV2_TETPH.
- H2O + 1-phosphatidyl-1D-myo-inositol 3-phosphate (1-18:0, 2-18:1) -> 1-phosphatidyl-1D-myo-inositol (1-18:0, 2-18:1) + phosphate in the cell envelope. PI 3-P phosphatase (1-18:0, 2-18:1), cell envelope (EC 3.1.3.-, 3.1.3.36), encoded by G8BPN7_TETPH or G8BV77_TETPH or G8BZV2_TETPH.
- ATP + 1-phosphatidyl-1D-myo-inositol (1-18:0, 2-18:1) -> H+ + ADP + 1-phosphatidyl-1D-myo-inositol 4-phosphate (1-18:0, 2-18:1) in the cell envelope. phosphatidylinositol 4-kinase (1-18:0, 2-18:1), cell envelope (EC 2.7.1.67), encoded by G8BUU5_TETPH.
- ATP + 1-phosphatidyl-1D-myo-inositol 4-phosphate (1-18:0, 2-18:1) -> H+ + ADP + 1-phosphatidyl-1D-myo-inositol 4,5-bisphosphate (1-18:0, 2-18:1) in the cell envelope. PI 4-P 5-kinase (1-18:0, 2-18:1), cell envelope (EC 2.7.1.68), encoded by G8BZY3_TETPH.
- 1-phosphatidyl-1D-myo-inositol 4,5-bisphosphate (1-18:0, 2-18:1) + H2O -> 1-phosphatidyl-1D-myo-inositol 4-phosphate (1-18:0, 2-18:1) + phosphate in the cell envelope. PI 4,5-P2 phosphatase (1-18:0, 2-18:1), cell envelope (EC 3.1.3.-, 3.1.3.36), encoded by G8BPN7_TETPH or G8BV77_TETPH or G8BZV2_TETPH.
- 1-phosphatidyl-1D-myo-inositol 4-phosphate (1-18:0, 2-18:1) + H2O -> 1-phosphatidyl-1D-myo-inositol (1-18:0, 2-18:1) + phosphate in the cell envelope. PI 4-P phosphatase (1-18:0, 2-18:1), cell envelope (EC 3.1.3.-, 3.1.3.36), encoded by G8BPN7_TETPH or G8BV77_TETPH or G8BZV2_TETPH.
- H2O + 1-phosphatidyl-1D-myo-inositol 3,5-bisphosphate (1-18:1, 2-18:1) -> phosphate + 1-phosphatidyl-1D-myo-inositol 3-phosphate (1-18:1, 2-18:1) in the cell envelope. PI 3,5-P2 phosphatase (1-18:1, 2-18:1), cell envelope (EC 3.1.3.-, 3.1.3.36), encoded by G8BPN7_TETPH or G8BV77_TETPH or G8BZV2_TETPH.
- H2O + 1-phosphatidyl-1D-myo-inositol 3-phosphate (1-18:1, 2-18:1) -> 1-phosphatidyl-1D-myo-inositol (1-18:1, 2-18:1) + phosphate in the cell envelope. PI 3-P phosphatase (1-18:1, 2-18:1), cell envelope (EC 3.1.3.-, 3.1.3.36), encoded by G8BPN7_TETPH or G8BV77_TETPH or G8BZV2_TETPH.
- ATP + 1-phosphatidyl-1D-myo-inositol (1-18:1, 2-18:1) -> H+ + ADP + 1-phosphatidyl-1D-myo-inositol 4-phosphate (1-18:1, 2-18:1) in the cell envelope. phosphatidylinositol 4-kinase (1-18:1, 2-18:1), cell envelope (EC 2.7.1.67), encoded by G8BUU5_TETPH.
- ATP + 1-phosphatidyl-1D-myo-inositol 4-phosphate (1-18:1, 2-18:1) -> H+ + ADP + 1-phosphatidyl-1D-myo-inositol 4,5-bisphosphate (1-18:1, 2-18:1) in the cell envelope. PI 4-P 5-kinase (1-18:1, 2-18:1), cell envelope (EC 2.7.1.68), encoded by G8BZY3_TETPH.
- 1-phosphatidyl-1D-myo-inositol 4,5-bisphosphate (1-18:1, 2-18:1) + H2O -> 1-phosphatidyl-1D-myo-inositol 4-phosphate (1-18:1, 2-18:1) + phosphate in the cell envelope. PI 4,5-P2 phosphatase (1-18:1, 2-18:1), cell envelope (EC 3.1.3.-, 3.1.3.36), encoded by G8BPN7_TETPH or G8BV77_TETPH or G8BZV2_TETPH.
- 1-phosphatidyl-1D-myo-inositol 4-phosphate (1-18:1, 2-18:1) + H2O -> 1-phosphatidyl-1D-myo-inositol (1-18:1, 2-18:1) + phosphate in the cell envelope. PI 4-P phosphatase (1-18:1, 2-18:1), cell envelope (EC 3.1.3.-, 3.1.3.36), encoded by G8BPN7_TETPH or G8BV77_TETPH or G8BZV2_TETPH.
- H2O + 1-phosphatidyl-1D-myo-inositol 3,5-bisphosphate (1-16:0, 2-16:1) -> phosphate + 1-phosphatidyl-1D-myo-inositol 3-phosphate (1-16:0, 2-16:1) in the cytoplasm. PI 3,5-P2 phosphatase (1-16:0, 2-16:1), cytoplasm (EC 3.1.3.-, 3.1.3.36), encoded by G8BPN7_TETPH or G8BV77_TETPH or G8BZV2_TETPH.
- H2O + 1-phosphatidyl-1D-myo-inositol 3-phosphate (1-16:0, 2-16:1) -> phosphate + 1-phosphatidyl-1D-myo-inositol (1-16:0, 2-16:1) in the cytoplasm. PI 3-P phosphatase (1-16:0, 2-16:1), cytoplasm (EC 3.1.3.-, 3.1.3.36, 3.1.3.64), encoded by G8BPN7_TETPH or G8BV77_TETPH or G8BY17_TETPH or G8BZV2_TETPH.
- H2O + 1-phosphatidyl-1D-myo-inositol 3,5-bisphosphate (1-16:1, 2-16:1) -> phosphate + 1-phosphatidyl-1D-myo-inositol 3-phosphate (1-16:1, 2-16:1) in the cytoplasm. PI 3,5-P2 phosphatase (1-16:1, 2-16:1), cytoplasm (EC 3.1.3.-, 3.1.3.36), encoded by G8BPN7_TETPH or G8BV77_TETPH or G8BZV2_TETPH.
- H2O + 1-phosphatidyl-1D-myo-inositol 3-phosphate (1-16:1, 2-16:1) -> phosphate + 1-phosphatidyl-1D-myo-inositol (1-16:1, 2-16:1) in the cytoplasm. PI 3-P phosphatase (1-16:1, 2-16:1), cytoplasm (EC 3.1.3.-, 3.1.3.36, 3.1.3.64), encoded by G8BPN7_TETPH or G8BV77_TETPH or G8BY17_TETPH or G8BZV2_TETPH.
- H2O + 1-phosphatidyl-1D-myo-inositol 3,5-bisphosphate (1-18:0, 2-16:1) -> phosphate + 1-phosphatidyl-1D-myo-inositol 3-phosphate (1-18:0, 2-16:1) in the cytoplasm. PI 3,5-P2 phosphatase (1-18:0, 2-16:1), cytoplasm (EC 3.1.3.-, 3.1.3.36), encoded by G8BPN7_TETPH or G8BV77_TETPH or G8BZV2_TETPH.
- H2O + 1-phosphatidyl-1D-myo-inositol 3-phosphate (1-18:0, 2-16:1) -> phosphate + 1-phosphatidyl-1D-myo-inositol (1-18:0, 2-16:1) in the cytoplasm. PI 3-P phosphatase (1-18:0, 2-16:1), cytoplasm (EC 3.1.3.-, 3.1.3.36, 3.1.3.64), encoded by G8BPN7_TETPH or G8BV77_TETPH or G8BY17_TETPH or G8BZV2_TETPH.
- H2O + 1-phosphatidyl-1D-myo-inositol 3,5-bisphosphate (1-18:1, 2-16:1) -> phosphate + 1-phosphatidyl-1D-myo-inositol 3-phosphate (1-18:1, 2-16:1) in the cytoplasm. PI 3,5-P2 phosphatase (1-18:1, 2-16:1), cytoplasm (EC 3.1.3.-, 3.1.3.36), encoded by G8BPN7_TETPH or G8BV77_TETPH or G8BZV2_TETPH.
- H2O + 1-phosphatidyl-1D-myo-inositol 3-phosphate (1-18:1, 2-16:1) -> phosphate + 1-phosphatidyl-1D-myo-inositol (1-18:1, 2-16:1) in the cytoplasm. PI 3-P phosphatase (1-18:1, 2-16:1), cytoplasm (EC 3.1.3.-, 3.1.3.36, 3.1.3.64), encoded by G8BPN7_TETPH or G8BV77_TETPH or G8BY17_TETPH or G8BZV2_TETPH.
- H2O + 1-phosphatidyl-1D-myo-inositol 3,5-bisphosphate (1-16:0, 2-18:1) -> phosphate + 1-phosphatidyl-1D-myo-inositol 3-phosphate (1-16:0, 2-18:1) in the cytoplasm. PI 3,5-P2 phosphatase (1-16:0, 2-18:1), cytoplasm (EC 3.1.3.-, 3.1.3.36), encoded by G8BPN7_TETPH or G8BV77_TETPH or G8BZV2_TETPH.
- H2O + 1-phosphatidyl-1D-myo-inositol 3-phosphate (1-16:0, 2-18:1) -> phosphate + 1-phosphatidyl-1D-myo-inositol (1-16:0, 2-18:1) in the cytoplasm. PI 3-P phosphatase (1-16:0, 2-18:1), cytoplasm (EC 3.1.3.-, 3.1.3.36, 3.1.3.64), encoded by G8BPN7_TETPH or G8BV77_TETPH or G8BY17_TETPH or G8BZV2_TETPH.
- H2O + 1-phosphatidyl-1D-myo-inositol 3,5-bisphosphate (1-16:1, 2-18:1) -> phosphate + 1-phosphatidyl-1D-myo-inositol 3-phosphate (1-16:1, 2-18:1) in the cytoplasm. PI 3,5-P2 phosphatase (1-16:1, 2-18:1), cytoplasm (EC 3.1.3.-, 3.1.3.36), encoded by G8BPN7_TETPH or G8BV77_TETPH or G8BZV2_TETPH.
- H2O + 1-phosphatidyl-1D-myo-inositol 3-phosphate (1-16:1, 2-18:1) -> phosphate + 1-phosphatidyl-1D-myo-inositol (1-16:1, 2-18:1) in the cytoplasm. PI 3-P phosphatase (1-16:1, 2-18:1), cytoplasm (EC 3.1.3.-, 3.1.3.36, 3.1.3.64), encoded by G8BPN7_TETPH or G8BV77_TETPH or G8BY17_TETPH or G8BZV2_TETPH.